# Arachidonic acid metabolism - Colletotrichum fioriniae
KEGG pathway cfj00590
Organism: Colletotrichum fioriniae (Eukaryotes > Fungi > Ascomycetes > Sordariomycetes)
The steps and any description are KEGG's general ones. This genome's genes are matched to them by orthology.
Class: Metabolism > Lipid metabolism

Reactions
* Phosphatidylcholine <=> Arachidonate. Phosphatidylcholine + H2O <=> 1-Acyl-sn-glycero-3-phosphocholine + Arachidonate (R01317, EC 3.1.1.4). Catalysed by TAG lipase / steryl ester hydrolase / phospholipase A2 / LPA acyltransferase: CFIO01_09406; cytosolic phospholipase A2: CFIO01_09015.
* Prostaglandin E2 => Prostaglandin F2alpha. Prostaglandin F2alpha + NADP+ <=> Prostaglandin E2 + NADPH + H+ (R02581, EC 1.1.1.184, 1.1.1.189). Catalysed by carbonyl reductase 1: CFIO01_05935.
* Leukotriene A4 => Leukotriene B4. Leukotriene A4 + H2O <=> Leukotriene B4 (R03057, EC 3.3.2.6). Catalysed by leukotriene-A4 hydrolase: CFIO01_11619.
* 14,15-EET => 14,15-DHET. 14,15-EET + H2O <=> 14,15-DHET (R07108, EC 3.3.2.10). Catalysed by soluble epoxide hydrolase / lipid-phosphate phosphatase: CFIO01_01948, CFIO01_02421, CFIO01_04356, CFIO01_06499, CFIO01_11995.
* 11,12-EET => 11,12-DHET. 11,12-EET + H2O <=> 11,12-DHET (R07109, EC 3.3.2.10). Catalysed by soluble epoxide hydrolase / lipid-phosphate phosphatase: CFIO01_01948, CFIO01_02421, CFIO01_04356, CFIO01_06499, CFIO01_11995.
* 8,9-EET => 8,9-DHET. 8,9-EET + H2O <=> 8,9-DHET (R07110, EC 3.3.2.10). Catalysed by soluble epoxide hydrolase / lipid-phosphate phosphatase: CFIO01_01948, CFIO01_02421, CFIO01_04356, CFIO01_06499, CFIO01_11995.
* 5,6-EET => 5,6-DHET. 5,6-EET + H2O <=> 5,6-DHET (R07111, EC 3.3.2.10). Catalysed by soluble epoxide hydrolase / lipid-phosphate phosphatase: CFIO01_01948, CFIO01_02421, CFIO01_04356, CFIO01_06499, CFIO01_11995.

Compounds on the reference map, across all species
Phosphatidylcholine; Arachidonate; Prostaglandin H2; Prostaglandin E2; Prostaglandin F2alpha; Prostaglandin D2; Leukotriene A4; Prostaglandin I2; Leukotriene B4; Leukotriene C4; Thromboxane A2; 20-Hydroxyleukotriene E4; 15-OxoETE; (5Z)-11alpha-Hydroxy-9,15-dioxoprostanoate; (5Z,13E)-11alpha-Hydroxy-9,15-dioxoprost-5,13-dienoate; (15S)-15-Hydroxy-5,8,11-cis-13-trans-eicosatetraenoate; (5Z,13E)-9alpha-Hydroxy-11,15-dioxoprosta-5,13-dienoate; 5(S)-HETE; 8(R)-HPETE; (5Z,13E)-6,9alpha-Epoxy-11alpha-hydroxy-15-oxoprosta-5,13-dienoate; 20-OH-Leukotriene B4; 5(S)-HPETE; 12-Keto-leukotriene B4; 20-COOH-Leukotriene B4; Leukotriene D4; Leukotriene E4; Prostaglandin A2; Prostaglandin B2; Prostaglandin C2; Prostaglandin G2; Prostaglandin J2; Delta-12-Prostaglandin J2; 11-epi-Prostaglandin F2alpha; 15-Keto-prostaglandin F2alpha; 6-Keto-prostaglandin F1alpha; 6-Keto-prostaglandin E1; Thromboxane B2; 11-Dehydro-thromboxane B2; 12(S)-HPETE; 15(S)-HPETE; Lipoxin A4; Lipoxin B4; Leukotriene F4; 9,11,15-Trihydroxy-prosta-5,13-dien-1-oic acid; 15-Deoxy-Delta12,14-PGJ2; 5-OxoETE; 20-HETE; 19(S)-HETE; 5,6-EET; 8,9-EET; 11,12-EET; 14,15-EET; 5,6-DHET; 8,9-DHET; 11,12-DHET; 14,15-DHET; 8(S)-HETE; 12(S)-HETE; 16(R)-HETE; 9(S)-HETE; 11(R)-HETE; 15H-11,12-EETA; 11,12,15-THETA; 2,3-Dinor-8-iso prostaglandin F2alpha; 2,3-Dinor-8-iso prostaglandin F1alpha; 12-OxoETE; Hepoxilin A3; Trioxilin A3; Hepoxilin B3; Trioxilin B3; 12(R)-HPETE; 11H-14,15-EETA; 11,14,15-THETA; 5,6-Epoxytetraene; 11(R)-HPETE; 9(S)-HPETE; 12(R)-HETE; 8(S)-HPETE; 8(R)-HETE

Related pathways
* Linoleic acid metabolism
